Urea degradation in Talaromyces marneffei ATCC 18224

Class: Nitrogen metabolism. Proteins placed by automatic annotation (unreviewed entries).

Sub-pathway: CO(2) and NH(3) from urea (urease route)
Step 1 of 1: urease (EC 3.5.1.5). Genes: PMAA_054270 (B6QKK2)
  urea + 2 H2O + H(+) = hydrogencarbonate + 2 NH4(+) [RHEA:20557]
